# Photosynthesis > photophosphorylation > ATP synthase complex > assembly > assembly factor (CGL160)

Organism: Cenchrus purpureus
Source: MapMan bin assignment (PLAZA 5.0)

Genes assigned to this bin (2):
- GWHGAORA032106
- GWHGAORA044281

Identifier: 1.1.9.3.1
Parent bin: Photosynthesis > photophosphorylation > ATP synthase complex > assembly
